Reactions with no subsystem in Chlorella ohadii (part 5 of 5)
Subsystem of Chlorella Ohadii GEM (fayazsoleymani/c_ohadii_GEM), a genome-scale metabolic model of Chlorella ohadii. It holds 1720 reactions and 239 genes.

- 1.31031e-05 prot_KAI7843704.1 + pmet_L-3-CYANOALANINE-SYNTHASE-RXN -> in the 0. L-3-CYANOALANINE-SYNTHASE-RXNNo1, no gene assigned.
- 2.04786e-05 prot_KAI7843704.1 + pmet_R04859 -> in the 0. cysteine synthase (Thiosulfate), no gene assigned.
- 79252.9 Pool -> prot_KAI7843720.1 in the 0. e_KAI7843720.1, no gene assigned.
- 70667.6 Pool -> prot_KAI7843748.1 in the 0. e_KAI7843748.1, no gene assigned.
- 6.53401e-05 prot_KAI7843748.1 + pmet_ATPSYN-RXN -> in the 0. ATPSYN-RXNNo9, no gene assigned.
- 53995.9 Pool -> prot_KAI7843757.1 in the 0. e_KAI7843757.1, no gene assigned.
- 21579.1 Pool -> prot_KAI7843768.1 in the 0. e_KAI7843768.1, no gene assigned.
- 35883.8 Pool -> prot_KAI7843773.1 in the 0. e_KAI7843773.1, no gene assigned.
- 5.25271e-05 prot_KAI7843773.1 + pmet_MALONYL-COA-ACP-TRANSACYL-RXN -> in the 0. MALONYL-COA-ACP-TRANSACYL-RXNNo1, no gene assigned.
- 92332.3 Pool -> prot_KAI7843779.1 in the 0. e_KAI7843779.1, no gene assigned.
- 29043.1 Pool -> prot_KAI7843793.1 in the 0. e_KAI7843793.1, no gene assigned.
- 43903.2 Pool -> prot_KAI7843814.1 in the 0. e_KAI7843814.1, no gene assigned.
- 165900 Pool -> prot_KAI7843820.1 in the 0. e_KAI7843820.1, no gene assigned.
- 4.09323e-06 prot_KAI7843820.1 + pmet_2.4.1.82-RXN -> in the 0. 2.4.1.82-RXNNo1, no gene assigned.
- 102493 Pool -> prot_KAI7843832.1 in the 0. e_KAI7843832.1, no gene assigned.
- 151560 Pool -> prot_KAI7843848.1 in the 0. e_KAI7843848.1, no gene assigned.
- 2.51596e-05 prot_KAI7843848.1 + pmet_RXN-6622 -> in the 0. RXN-6622No6, no gene assigned.
- 157085 Pool -> prot_KAI7843849.1 in the 0. e_KAI7843849.1, no gene assigned.
- 2.37054e-05 prot_KAI7843849.1 + pmet_RXN-6622 -> in the 0. RXN-6622No7, no gene assigned.
- 155353 Pool -> prot_KAI7843850.1 in the 0. e_KAI7843850.1, no gene assigned.
- 3.38835e-05 prot_KAI7843850.1 + pmet_RXN-6622 -> in the 0. RXN-6622No8, no gene assigned.
- 10936 Pool -> prot_KAI7843867.1 in the 0. e_KAI7843867.1, no gene assigned.
- 1.70857e-05 prot_KAI7843867.1 + pmet_PEPTIDYLPROLYL-ISOMERASE-RXN -> in the 0. PEPTIDYLPROLYL-ISOMERASE-RXNNo2, no gene assigned.
- 31005 Pool -> prot_KAI7843873.1 in the 0. e_KAI7843873.1, no gene assigned.
- 61517.3 Pool -> prot_KAI7843877.1 in the 0. e_KAI7843877.1, no gene assigned.
- 8.21438e-05 prot_KAI7843877.1 + pmet_TAGAKIN-RXN -> in the 0. TAGAKIN-RXNNo3, no gene assigned.
- 132771 Pool -> prot_KAI7843883.1 in the 0. e_KAI7843883.1, no gene assigned.
- 61206 Pool -> prot_KAI7843885.1 in the 0. e_KAI7843885.1, no gene assigned.
- 58007.1 Pool -> prot_KAI7843886.1 in the 0. e_KAI7843886.1, no gene assigned.
- 39170.8 Pool -> prot_KAI7843891.1 in the 0. e_KAI7843891.1, no gene assigned.
- 46823.9 Pool -> prot_KAI7843898.1 in the 0. e_KAI7843898.1, no gene assigned.
- 44119.2 Pool -> prot_KAI7843899.1 in the 0. e_KAI7843899.1, no gene assigned.
- 78795.8 Pool -> prot_KAI7843901.1 in the 0. e_KAI7843901.1, no gene assigned.
- 3.86115e-06 prot_KAI7843901.1 + pmet_ASPAMINOTRANS-RXN -> in the 0. ASPAMINOTRANS-RXNNo1, no gene assigned.
- 4.09802e-06 prot_KAI7843901.1 + pmet_RXN-10814 -> in the 0. RXN-10814No1, no gene assigned.
- 3.86115e-06 prot_KAI7843901.1 + pmet_TYROSINE-AMINOTRANSFERASE-RXN -> in the 0. TYROSINE-AMINOTRANSFERASE-RXNNo1, no gene assigned.
- 3.86115e-06 prot_KAI7843901.1 + pmet_RXN-11737 -> in the 0. RXN-11737No1, no gene assigned.
- 3.86115e-06 prot_KAI7843901.1 + pmet_3-SULFINOALANINE-AMINOTRANSFERASE-RXN -> in the 0. 3-SULFINOALANINE-AMINOTRANSFERASE-RXNNo1, no gene assigned.
- 37263.9 Pool -> prot_KAI7843911.1 in the 0. e_KAI7843911.1, no gene assigned.
- 34614.2 Pool -> prot_KAI7843930.1 in the 0. e_KAI7843930.1, no gene assigned.
- 27604.5 Pool -> prot_KAI7843958.1 in the 0. e_KAI7843958.1, no gene assigned.
- 63651.6 Pool -> prot_KAI7843965.1 in the 0. e_KAI7843965.1, no gene assigned.
- 34939.6 Pool -> prot_KAI7843968.1 in the 0. e_KAI7843968.1, no gene assigned.
- 77065.6 Pool -> prot_KAI7843986.1 in the 0. e_KAI7843986.1, no gene assigned.
- 75675.6 Pool -> prot_KAI7843997.1 in the 0. e_KAI7843997.1, no gene assigned.
- 43013.1 Pool -> prot_KAI7844021.1 in the 0. e_KAI7844021.1, no gene assigned.
- 7.13147e-05 prot_KAI7844021.1 + pmet_RXN-12565 -> in the 0. RXN-12565No2, no gene assigned.
- 40951.9 Pool -> prot_KAI7844042.1 in the 0. e_KAI7844042.1, no gene assigned.
- 0.000119887 prot_KAI7844042.1 + pmet_RXN-10841 -> in the 0. RXN-10841No3, no gene assigned.
- 87299.8 Pool -> prot_KAI7844047.1 in the 0. e_KAI7844047.1, no gene assigned.
- 80569.7 Pool -> prot_KAI7844054.1 in the 0. e_KAI7844054.1, no gene assigned.
- 9.32297e-05 prot_KAI7844054.1 + pmet_R06154 -> in the 0. methylamine:oxygen oxidoreductase (deaminating) (copper-containing), no gene assigned.
- 29316.9 Pool -> prot_KAI7844061.1 in the 0. e_KAI7844061.1, no gene assigned.
- 40044.1 Pool -> prot_KAI7844064.1 in the 0. e_KAI7844064.1, no gene assigned.
- 34838.3 Pool -> prot_KAI7844094.1 in the 0. e_KAI7844094.1, no gene assigned.
- 9.70492e-06 prot_KAI7844094.1 + pmet_dRXN_R03596_THYLAKOID_PLASTID -> in the 0. dRXN_R03596_THYLAKOID_PLASTIDNo1, no gene assigned.
- 34199.3 Pool -> prot_KAI7844105.1 in the 0. e_KAI7844105.1, no gene assigned.
- 279566 Pool -> prot_KAI7844106.1 in the 0. e_KAI7844106.1, no gene assigned.
- 275760 Pool -> prot_KAI7844107.1 in the 0. e_KAI7844107.1, no gene assigned.
- 55266.2 Pool -> prot_KAI7844122.1 in the 0. e_KAI7844122.1, no gene assigned.
- 31718.1 Pool -> prot_KAI7844137.1 in the 0. e_KAI7844137.1, no gene assigned.
- 112367 Pool -> prot_KAI7844144.1 in the 0. e_KAI7844144.1, no gene assigned.
- 48048 Pool -> prot_KAI7844155.1 in the 0. e_KAI7844155.1, no gene assigned.
- 35803.5 Pool -> prot_KAI7844166.1 in the 0. e_KAI7844166.1, no gene assigned.
- 37109.7 Pool -> prot_KAI7844167.1 in the 0. e_KAI7844167.1, no gene assigned.
- 86693.2 Pool -> prot_KAI7844168.1 in the 0. e_KAI7844168.1, no gene assigned.
- 83283.9 Pool -> prot_KAI7844182.1 in the 0. e_KAI7844182.1, no gene assigned.
- 3.09886e-05 prot_KAI7844182.1 + pmet_R06154 -> in the 0. methylamine:oxygen oxidoreductase (deaminating) (copper-containing), no gene assigned.
- 23793.6 Pool -> prot_KAI7844199.1 in the 0. e_KAI7844199.1, no gene assigned.
- 1.1065e-05 prot_KAI7844199.1 + pmet_PEPTIDYLPROLYL-ISOMERASE-RXN -> in the 0. PEPTIDYLPROLYL-ISOMERASE-RXNNo3, no gene assigned.
- 30030.5 Pool -> prot_KAI7844205.1 in the 0. e_KAI7844205.1, no gene assigned.
- 35024.3 Pool -> prot_KAI7844225.1 in the 0. e_KAI7844225.1, no gene assigned.
- 34218.4 Pool -> prot_KAI7844226.1 in the 0. e_KAI7844226.1, no gene assigned.
- 53192.8 Pool -> prot_KAI7844238.1 in the 0. e_KAI7844238.1, no gene assigned.
- 55521.5 Pool -> prot_KAI7844252.1 in the 0. e_KAI7844252.1, no gene assigned.
- 125040 Pool -> prot_KAI7844259.1 in the 0. e_KAI7844259.1, no gene assigned.
- 47834.5 Pool -> prot_KAI7844294.1 in the 0. e_KAI7844294.1, no gene assigned.
- 26986.3 Pool -> prot_KAI7844306.1 in the 0. e_KAI7844306.1, no gene assigned.
- 41580.9 Pool -> prot_KAI7844309.1 in the 0. e_KAI7844309.1, no gene assigned.
- 91289.3 Pool -> prot_KAI7844338.1 in the 0. e_KAI7844338.1, no gene assigned.
- 56052.9 Pool -> prot_KAI7844346.1 in the 0. e_KAI7844346.1, no gene assigned.
- 7.34728e-05 prot_KAI7844346.1 + pmet_R12959 -> in the 0. R12959No2, no gene assigned.
- 51926.4 Pool -> prot_KAI7844352.1 in the 0. e_KAI7844352.1, no gene assigned.
- 38260.2 Pool -> prot_KAI7844356.1 in the 0. e_KAI7844356.1, no gene assigned.
- 16113.3 Pool -> prot_KAI7844367.1 in the 0. e_KAI7844367.1, no gene assigned.
- 2.37363e-05 prot_KAI7844367.1 + pmet_NUCLEOSIDE-DIP-KIN-RXN -> in the 0. NUCLEOSIDE-DIP-KIN-RXNNo3, no gene assigned.
- 1.27033e-05 prot_KAI7844367.1 + pmet_RXN-14228 -> in the 0. RXN-14228No3, no gene assigned.
- 50623.3 Pool -> prot_KAI7844369.1 in the 0. e_KAI7844369.1, no gene assigned.
- 40481.9 Pool -> prot_KAI7844373.1 in the 0. e_KAI7844373.1, no gene assigned.
- 73069.3 Pool -> prot_KAI7844381.1 in the 0. e_KAI7844381.1, no gene assigned.
- 49919.1 Pool -> prot_KAI7844404.1 in the 0. e_KAI7844404.1, no gene assigned.
- 7.54486e-06 prot_KAI7844404.1 + pmet_GUANOSINE-DIPHOSPHATASE-RXN -> in the 0. GUANOSINE-DIPHOSPHATASE-RXNNo1, no gene assigned.
- 5.6023e-06 prot_KAI7844404.1 + pmet_RXN0-5073 -> in the 0. RXN0-5073No1, no gene assigned.
- 53908.6 Pool -> prot_KAI7844416.1 in the 0. e_KAI7844416.1, no gene assigned.
- 9.97644e-05 prot_KAI7844416.1 + pmet_GLYOHMETRANS-RXN -> in the 0. GLYOHMETRANS-RXNNo2, no gene assigned.
- 5.00509e-05 prot_KAI7844416.1 + pmet_THMPT-SER-RXN -> in the 0. THMPT-SER-RXNNo2, no gene assigned.
- 120297 Pool -> prot_KAI7844420.1 in the 0. e_KAI7844420.1, no gene assigned.
- 56164.4 Pool -> prot_KAI7844426.1 in the 0. e_KAI7844426.1, no gene assigned.
- 1.78472e+06 Pool -> prot_KAI7844434.1 in the 0. e_KAI7844434.1, no gene assigned.
- 30874.4 Pool -> prot_KAI7844436.1 in the 0. e_KAI7844436.1, no gene assigned.
- 18518.9 Pool -> prot_KAI7844455.1 in the 0. e_KAI7844455.1, no gene assigned.
- 8.80299e-05 prot_KAI7844455.1 + pmet_PYRIMSYN3-RXN -> in the 0. PYRIMSYN3-RXNNo2, no gene assigned.
- 8.5448e-05 prot_KAI7844455.1 + pmet_OHMETPYRKIN-RXN -> in the 0. OHMETPYRKIN-RXNNo2, no gene assigned.
- 2.44741e-05 prot_KAI7844455.1 + pmet_THI-P-SYN-RXN -> in the 0. THI-P-SYN-RXNNo2, no gene assigned.
- 24626.8 Pool -> prot_KAI7844456.1 in the 0. e_KAI7844456.1, no gene assigned.
- 4.73982e-05 prot_KAI7844456.1 + pmet_PYRIMSYN3-RXN -> in the 0. PYRIMSYN3-RXNNo1, no gene assigned.
- 3.41624e-05 prot_KAI7844456.1 + pmet_OHMETPYRKIN-RXN -> in the 0. OHMETPYRKIN-RXNNo1, no gene assigned.
- 1.88356e-05 prot_KAI7844456.1 + pmet_THI-P-SYN-RXN -> in the 0. THI-P-SYN-RXNNo1, no gene assigned.
- 75401.5 Pool -> prot_KAI7844479.1 in the 0. e_KAI7844479.1, no gene assigned.
- 90507.6 Pool -> prot_KAI7844481.1 in the 0. e_KAI7844481.1, no gene assigned.
- 30277.3 Pool -> prot_KAI7844482.1 in the 0. e_KAI7844482.1, no gene assigned.
- 7.54075e-05 prot_KAI7844482.1 + pmet_TRIOSEPISOMERIZATION-RXN -> in the 0. TRIOSEPISOMERIZATION-RXNNo2, no gene assigned.
- 26903.4 Pool -> prot_KAI7844483.1 in the 0. e_KAI7844483.1, no gene assigned.
- 3.94209e-05 prot_KAI7844483.1 + pmet_TRIOSEPISOMERIZATION-RXN -> in the 0. TRIOSEPISOMERIZATION-RXNNo3, no gene assigned.
- 45662.1 Pool -> prot_KAI7844494.1 in the 0. e_KAI7844494.1, no gene assigned.
- 106003 Pool -> prot_KAI7844495.1 in the 0. e_KAI7844495.1, no gene assigned.
- 93337.7 Pool -> prot_KAI7844522.1 in the 0. e_KAI7844522.1, no gene assigned.
- 46062.6 Pool -> prot_KAI7844542.1 in the 0. e_KAI7844542.1, no gene assigned.
- 5.63868e-05 prot_KAI7844542.1 + pmet_TAGAKIN-RXN -> in the 0. TAGAKIN-RXNNo1, no gene assigned.
- 54568.2 Pool -> prot_KAI7844544.1 in the 0. e_KAI7844544.1, no gene assigned.
- 102826 Pool -> prot_KAI7844549.1 in the 0. e_KAI7844549.1, no gene assigned.
- 57557.4 Pool -> prot_KAI7844552.1 in the 0. e_KAI7844552.1, no gene assigned.
- 49538.3 Pool -> prot_KAI7844557.1 in the 0. e_KAI7844557.1, no gene assigned.
- 7.83444e-05 prot_KAI7844557.1 + pmet_RXN-14037 -> in the 0. RXN-14037No3, no gene assigned.
- 18298.2 Pool -> prot_KAI7844572.1 in the 0. e_KAI7844572.1, no gene assigned.
- 45845.9 Pool -> prot_KAI7844576.1 in the 0. e_KAI7844576.1, no gene assigned.
- 36029.1 Pool -> prot_KAI7844580.1 in the 0. e_KAI7844580.1, no gene assigned.
- 56713.8 Pool -> prot_KAI7844583.1 in the 0. e_KAI7844583.1, no gene assigned.
- 41159.2 Pool -> prot_KAI7844588.1 in the 0. e_KAI7844588.1, no gene assigned.
- 44066.2 Pool -> prot_KAI7844594.1 in the 0. e_KAI7844594.1, no gene assigned.
- 150233 Pool -> prot_KAI7844612.1 in the 0. e_KAI7844612.1, no gene assigned.
- 55247.1 Pool -> prot_KAI7844619.1 in the 0. e_KAI7844619.1, no gene assigned.
- 109728 Pool -> prot_KAI7844624.1 in the 0. e_KAI7844624.1, no gene assigned.
- 33670.1 Pool -> prot_KAI7844645.1 in the 0. e_KAI7844645.1, no gene assigned.
- 4.78387e-05 prot_KAI7844645.1 + pmet_RXN-10841 -> in the 0. RXN-10841No4, no gene assigned.
- 30714.5 Pool -> prot_KAI7844648.1 in the 0. e_KAI7844648.1, no gene assigned.
- 44623.5 Pool -> prot_KAI7844649.1 in the 0. e_KAI7844649.1, no gene assigned.
- 46559.7 Pool -> prot_KAI7844650.1 in the 0. e_KAI7844650.1, no gene assigned.
- 39855.2 Pool -> prot_KAI7844663.1 in the 0. e_KAI7844663.1, no gene assigned.
- 60548.9 Pool -> prot_KAI7844673.1 in the 0. e_KAI7844673.1, no gene assigned.
- 27773.7 Pool -> prot_KAI7844686.1 in the 0. e_KAI7844686.1, no gene assigned.
- 33882.3 Pool -> prot_KAI7844688.1 in the 0. e_KAI7844688.1, no gene assigned.
- 55729.5 Pool -> prot_KAI7844692.1 in the 0. e_KAI7844692.1, no gene assigned.
- 9.35437e-05 prot_KAI7844692.1 + pmet_FADSYN-RXN -> in the 0. FADSYN-RXNNo4, no gene assigned.
- 24254.3 Pool -> prot_KAI7844701.1 in the 0. e_KAI7844701.1, no gene assigned.
- 40714.3 Pool -> prot_KAI7844703.1 in the 0. e_KAI7844703.1, no gene assigned.
- 82142.6 Pool -> prot_KAI7844711.1 in the 0. e_KAI7844711.1, no gene assigned.
- 33384.9 Pool -> prot_KAI7844732.1 in the 0. e_KAI7844732.1, no gene assigned.
- 50232.4 Pool -> prot_KAI7844740.1 in the 0. e_KAI7844740.1, no gene assigned.
- 9.3234e-06 prot_KAI7844740.1 + pmet_RXN-2602 -> in the 0. RXN-2602No1, no gene assigned.
- 23537.8 Pool -> prot_KAI7844779.1 in the 0. e_KAI7844779.1, no gene assigned.
- 56446.3 Pool -> prot_KAI7844798.1 in the 0. e_KAI7844798.1, no gene assigned.
- 29298.6 Pool -> prot_KAI7844803.1 in the 0. e_KAI7844803.1, no gene assigned.
- 83460.7 Pool -> prot_KAI7844816.1 in the 0. e_KAI7844816.1, no gene assigned.
- 2.23352e-05 prot_KAI7844816.1 + pmet_F16ALDOLASE-RXN -> in the 0. F16ALDOLASE-RXNNo1, no gene assigned.
- 21515.4 Pool -> prot_KAI7844818.1 in the 0. e_KAI7844818.1, no gene assigned.
- 35337.4 Pool -> prot_KAI7844831.1 in the 0. e_KAI7844831.1, no gene assigned.
- 3.39691e-05 prot_KAI7844831.1 + pmet_SULFOCYS-RXN -> in the 0. SULFOCYS-RXNNo2, no gene assigned.
- 2.10974e-05 prot_KAI7844831.1 + pmet_L-3-CYANOALANINE-SYNTHASE-RXN -> in the 0. L-3-CYANOALANINE-SYNTHASE-RXNNo3, no gene assigned.
- 3.29728e-05 prot_KAI7844831.1 + pmet_R04859 -> in the 0. cysteine synthase (Thiosulfate), no gene assigned.
- 47226.9 Pool -> prot_KAI7844847.1 in the 0. e_KAI7844847.1, no gene assigned.
- 21264 Pool -> prot_KAI7844848.1 in the 0. e_KAI7844848.1, no gene assigned.
- 8.08599e-05 prot_KAI7844848.1 + pmet_ATPASE-RXN -> in the 0. ATPASE-RXNNo4, no gene assigned.
- 6.37244e-05 prot_KAI7844848.1 + pmet_dRXN_RXN0-3542_MITOCHONDRION -> in the 0. dRXN_RXN0-3542_MITOCHONDRIONNo1, no gene assigned.
- 50941.4 Pool -> prot_KAI7844855.1 in the 0. e_KAI7844855.1, no gene assigned.
- 47312.5 Pool -> prot_KAI7844863.1 in the 0. e_KAI7844863.1, no gene assigned.
- 41983.3 Pool -> prot_KAI7844885.1 in the 0. e_KAI7844885.1, no gene assigned.
- 39227.8 Pool -> prot_KAI7844894.1 in the 0. e_KAI7844894.1, no gene assigned.
- 39187.4 Pool -> prot_KAI7844903.1 in the 0. e_KAI7844903.1, no gene assigned.
- 40215.7 Pool -> prot_KAI7844904.1 in the 0. e_KAI7844904.1, no gene assigned.
- 46508.8 Pool -> prot_KAI7844906.1 in the 0. e_KAI7844906.1, no gene assigned.
- 38752 Pool -> prot_KAI7844913.1 in the 0. e_KAI7844913.1, no gene assigned.
- 47156.8 Pool -> prot_KAI7844922.1 in the 0. e_KAI7844922.1, no gene assigned.
- 80674.6 Pool -> prot_KAI7844925.1 in the 0. e_KAI7844925.1, no gene assigned.
- 1.56536e-05 prot_KAI7844925.1 + pmet_L-GLN-FRUCT-6-P-AMINOTRANS-RXN -> in the 0. L-GLN-FRUCT-6-P-AMINOTRANS-RXNNo1, no gene assigned.
- 132486 Pool -> prot_KAI7844941.1 in the 0. e_KAI7844941.1, no gene assigned.
- 40553.4 Pool -> prot_KAI7844946.1 in the 0. e_KAI7844946.1, no gene assigned.
- 5.86795e-06 prot_KAI7844946.1 + pmet_RXN-10814 -> in the 0. RXN-10814No5, no gene assigned.
- 5.69585e-06 prot_KAI7844946.1 + pmet_TYROSINE-AMINOTRANSFERASE-RXN -> in the 0. TYROSINE-AMINOTRANSFERASE-RXNNo5, no gene assigned.
- 20668.4 Pool -> prot_KAI7844965.1 in the 0. e_KAI7844965.1, no gene assigned.
- 44529 Pool -> prot_KAI7844967.1 in the 0. e_KAI7844967.1, no gene assigned.
- 7.25167e-05 prot_KAI7844967.1 + pmet_CHORISMATEMUT-RXN -> in the 0. CHORISMATEMUT-RXNNo2, no gene assigned.
- 47654.8 Pool -> prot_KAI7844968.1 in the 0. e_KAI7844968.1, no gene assigned.
- 7.71923e-05 prot_KAI7844968.1 + pmet_CHORISMATEMUT-RXN -> in the 0. CHORISMATEMUT-RXNNo3, no gene assigned.
- 27081.4 Pool -> prot_KAI7845002.1 in the 0. e_KAI7845002.1, no gene assigned.
- 1.25304e-05 prot_KAI7845002.1 + pmet_NADH-DEHYDROG-A-RXN -> in the 0. NADH-DEHYDROG-A-RXNNo10, no gene assigned.
- 61834.5 Pool -> prot_KAI7845015.1 in the 0. e_KAI7845015.1, no gene assigned.
- 78150.9 Pool -> prot_KAI7845081.1 in the 0. e_KAI7845081.1, no gene assigned.
- 40864.7 Pool -> prot_KAI7845082.1 in the 0. e_KAI7845082.1, no gene assigned.
- 58524.3 Pool -> prot_KAI7845087.1 in the 0. e_KAI7845087.1, no gene assigned.
- 1.37517e-05 prot_KAI7845087.1 + pmet_RXN66-3 -> in the 0. RXN66-3No1, no gene assigned.
- 1.28783e-05 prot_KAI7845087.1 + pmet_RXN-10780 -> in the 0. RXN-10780No1, no gene assigned.
- 1.53968e-05 prot_KAI7845087.1 + pmet_ALDXANAU-RXN -> in the 0. ALDXANAU-RXNNo1, no gene assigned.
- 1.53659e-05 prot_KAI7845087.1 + pmet_dRXN_RXN-8014_MITOCHONDRION -> in the 0. dRXN_RXN-8014_MITOCHONDRIONNo1, no gene assigned.
- 1.53659e-05 prot_KAI7845087.1 + pmet_dRXN_RXN-8014_THYLAKOID_PLASTID -> in the 0. dRXN_RXN-8014_THYLAKOID_PLASTIDNo1, no gene assigned.
- 1.33484e-05 prot_KAI7845087.1 + pmet_dRXN_R07441_MITOCHONDRION -> in the 0. dRXN_R07441_MITOCHONDRIONNo1, no gene assigned.
- 1.33484e-05 prot_KAI7845087.1 + pmet_dRXN_R07441_THYLAKOID_PLASTID -> in the 0. dRXN_R07441_THYLAKOID_PLASTIDNo1, no gene assigned.
- 32503.2 Pool -> prot_KAI7845092.1 in the 0. e_KAI7845092.1, no gene assigned.
- 40375.7 Pool -> prot_KAI7845118.1 in the 0. e_KAI7845118.1, no gene assigned.
- 35019.2 Pool -> prot_KAI7845119.1 in the 0. e_KAI7845119.1, no gene assigned.
- 70220.3 Pool -> prot_KAI7845120.1 in the 0. e_KAI7845120.1, no gene assigned.
- 44637.6 Pool -> prot_KAI7845135.1 in the 0. e_KAI7845135.1, no gene assigned.
- 43914.8 Pool -> prot_KAI7845137.1 in the 0. e_KAI7845137.1, no gene assigned.
- 77224.5 Pool -> prot_KAI7845174.1 in the 0. e_KAI7845174.1, no gene assigned.
- 45956.9 Pool -> prot_KAI7845187.1 in the 0. e_KAI7845187.1, no gene assigned.
- 35125.1 Pool -> prot_KAI7845195.1 in the 0. e_KAI7845195.1, no gene assigned.
- 4.16382e-07 prot_KAI7845195.1 + pmet_MALATE-DEH-RXN -> in the 0. MALATE-DEH-RXNNo1, no gene assigned.
- 4.28964e-07 prot_KAI7845195.1 + pmet_R230-RXN -> in the 0. R230-RXNNo1, no gene assigned.
- 56096.3 Pool -> prot_KAI7845206.1 in the 0. e_KAI7845206.1, no gene assigned.
- 1.23724e-05 prot_KAI7845206.1 + pmet_dRXN_METHENYLTHFCYCLOHYDRO-RXN_MITOCHONDRION -> in the 0. dRXN_METHENYLTHFCYCLOHYDRO-RXN_MITOCHONDRIONNo2, no gene assigned.
- 1.2758e-05 prot_KAI7845206.1 + pmet_dRXN_METHYLENETHFDEHYDROG-NADP-RXN_MITOCHONDRION -> in the 0. dRXN_METHYLENETHFDEHYDROG-NADP-RXN_MITOCHONDRIONNo2, no gene assigned.
- 22466.6 Pool -> prot_KAI7845218.1 in the 0. e_KAI7845218.1, no gene assigned.
- 1.89085e-05 prot_KAI7845218.1 + pmet_NUCLEOSIDE-DIP-KIN-RXN -> in the 0. NUCLEOSIDE-DIP-KIN-RXNNo1, no gene assigned.
- 9.5346e-06 prot_KAI7845218.1 + pmet_RXN-14228 -> in the 0. RXN-14228No1, no gene assigned.
- 39083.3 Pool -> prot_KAI7845224.1 in the 0. e_KAI7845224.1, no gene assigned.
- 22850.8 Pool -> prot_KAI7845228.1 in the 0. e_KAI7845228.1, no gene assigned.
- 2.64077e-05 prot_KAI7845228.1 + pmet_RXN-12484 -> in the 0. RXN-12484No5, no gene assigned.
- 3.0646e-05 prot_KAI7845228.1 + pmet_RXN-8772 -> in the 0. RXN-8772No4, no gene assigned.
- 87403.7 Pool -> prot_KAI7845260.1 in the 0. e_KAI7845260.1, no gene assigned.
- 34091.8 Pool -> prot_KAI7845264.1 in the 0. e_KAI7845264.1, no gene assigned.
- 9.4662e-05 prot_KAI7845264.1 + pmet_ENZRXN-201-RXN -> in the 0. ENZRXN-201-RXNNo1, no gene assigned.
- 9.23386e-05 prot_KAI7845264.1 + pmet_1.1.1.210-RXN -> in the 0. 1.1.1.210-RXNNo1, no gene assigned.
- 7.02897e-05 prot_KAI7845264.1 + pmet_RXN-12078 -> in the 0. RXN-12078No1, no gene assigned.
- 9.54305e-05 prot_KAI7845264.1 + pmet_RXN-12484 -> in the 0. RXN-12484No2, no gene assigned.
- 6.42845e-05 prot_KAI7845264.1 + pmet_RXN-8772 -> in the 0. RXN-8772No2, no gene assigned.
- 28277.5 Pool -> prot_KAI7845266.1 in the 0. e_KAI7845266.1, no gene assigned.
- 5.14027e-05 prot_KAI7845266.1 + pmet_RIBULP3EPIM-RXN -> in the 0. RIBULP3EPIM-RXNNo1, no gene assigned.
- 71823.8 Pool -> prot_KAI7845286.1 in the 0. e_KAI7845286.1, no gene assigned.
- 6.59068e-05 prot_KAI7845286.1 + pmet_GUANYLCYC-RXN -> in the 0. GUANYLCYC-RXNNo2, no gene assigned.
- 40945.4 Pool -> prot_KAI7845312.1 in the 0. e_KAI7845312.1, no gene assigned.
- 100622 Pool -> prot_KAI7845326.1 in the 0. e_KAI7845326.1, no gene assigned.
- 105229 Pool -> prot_KAI7845327.1 in the 0. e_KAI7845327.1, no gene assigned.
- 112254 Pool -> prot_KAI7845328.1 in the 0. e_KAI7845328.1, no gene assigned.
- 55999.5 Pool -> prot_KAI7845337.1 in the 0. e_KAI7845337.1, no gene assigned.
- 310935 Pool -> prot_KAI7845346.1 in the 0. e_KAI7845346.1, no gene assigned.
- 36739.5 Pool -> prot_KAI7845347.1 in the 0. e_KAI7845347.1, no gene assigned.
- 32295.8 Pool -> prot_KAI7845353.1 in the 0. e_KAI7845353.1, no gene assigned.
- 2.51415e-06 prot_KAI7845353.1 + pmet_MALATE-DEH-RXN -> in the 0. MALATE-DEH-RXNNo3, no gene assigned.
- 2.58555e-06 prot_KAI7845353.1 + pmet_R230-RXN -> in the 0. R230-RXNNo3, no gene assigned.
- 101392 Pool -> prot_KAI7845366.1 in the 0. e_KAI7845366.1, no gene assigned.
- 8.11037e-06 prot_KAI7845366.1 + pmet_3.2.1.48-RXN -> in the 0. 3.2.1.48-RXNNo4, no gene assigned.
- 79037.9 Pool -> prot_KAI7845368.1 in the 0. e_KAI7845368.1, no gene assigned.
- 112735 Pool -> prot_KAI7845370.1 in the 0. e_KAI7845370.1, no gene assigned.
- 42251.2 Pool -> prot_KAI7845401.1 in the 0. e_KAI7845401.1, no gene assigned.
- 2.1102e-05 prot_KAI7845401.1 + pmet_RXN-12484 -> in the 0. RXN-12484No3, no gene assigned.
- 2.17397e-05 prot_KAI7845401.1 + pmet_RXN-8772 -> in the 0. RXN-8772No3, no gene assigned.
- 245681 Pool -> prot_KAI7845407.1 in the 0. e_KAI7845407.1, no gene assigned.
- 48936.6 Pool -> prot_KAI7845411.1 in the 0. e_KAI7845411.1, no gene assigned.
- 137321 Pool -> prot_KAI7845413.1 in the 0. e_KAI7845413.1, no gene assigned.
- 70497.5 Pool -> prot_KAI7845440.1 in the 0. e_KAI7845440.1, no gene assigned.
- 9.04936e-06 prot_KAI7845440.1 + pmet_PEPTIDYLPROLYL-ISOMERASE-RXN -> in the 0. PEPTIDYLPROLYL-ISOMERASE-RXNNo4, no gene assigned.
- 41495.3 Pool -> prot_KAI7845444.1 in the 0. e_KAI7845444.1, no gene assigned.
- 132793 Pool -> prot_KAI7845460.1 in the 0. e_KAI7845460.1, no gene assigned.
- 96484.2 Pool -> prot_KAI7845486.1 in the 0. e_KAI7845486.1, no gene assigned.
- 92623.7 Pool -> prot_KAI7845494.1 in the 0. e_KAI7845494.1, no gene assigned.
- 160058 Pool -> prot_KAI7845496.1 in the 0. e_KAI7845496.1, no gene assigned.
- 1.61517e-05 prot_KAI7845496.1 + pmet_GLUTATHIONE-REDUCT-NADPH-RXN -> in the 0. GLUTATHIONE-REDUCT-NADPH-RXNNo1, no gene assigned.
- 1.35034e-05 prot_KAI7845496.1 + pmet_R00094 -> in the 0. glutathione:NAD+ oxidoreductase, no gene assigned.
- 39713 Pool -> prot_KAI7845499.1 in the 0. e_KAI7845499.1, no gene assigned.
- 25795.1 Pool -> prot_KAI7845500.1 in the 0. e_KAI7845500.1, no gene assigned.
- 56827.4 Pool -> prot_KAI7845514.1 in the 0. e_KAI7845514.1, no gene assigned.
- 96573 Pool -> prot_KAI7845517.1 in the 0. e_KAI7845517.1, no gene assigned.
- 4.70111e-05 prot_KAI7845517.1 + pmet_RXN-13163 -> in the 0. RXN-13163No1, no gene assigned.
- 3.81682e-05 prot_KAI7845517.1 + pmet_R-2-METHYLMALATE-DEHYDRATASE-RXN -> in the 0. R-2-METHYLMALATE-DEHYDRATASE-RXNNo1, no gene assigned.
- 41845.4 Pool -> prot_KAI7845532.1 in the 0. e_KAI7845532.1, no gene assigned.
- 76163.2 Pool -> prot_KAI7845549.1 in the 0. e_KAI7845549.1, no gene assigned.
- 22535.3 Pool -> prot_KAI7845554.1 in the 0. e_KAI7845554.1, no gene assigned.
- 68528.6 Pool -> prot_KAI7845556.1 in the 0. e_KAI7845556.1, no gene assigned.
- 35970.7 Pool -> prot_KAI7845568.1 in the 0. e_KAI7845568.1, no gene assigned.
- 97869.3 Pool -> prot_KAI7845569.1 in the 0. e_KAI7845569.1, no gene assigned.
- 34848.1 Pool -> prot_KAI7845572.1 in the 0. e_KAI7845572.1, no gene assigned.
- 21226.4 Pool -> prot_KAI7845573.1 in the 0. e_KAI7845573.1, no gene assigned.
- 104610 Pool -> prot_KAI7845577.1 in the 0. e_KAI7845577.1, no gene assigned.
- 179418 Pool -> prot_KAI7845587.1 in the 0. e_KAI7845587.1, no gene assigned.
- 179773 Pool -> prot_KAI7845588.1 in the 0. e_KAI7845588.1, no gene assigned.
- 46431.7 Pool -> prot_KAI7845595.1 in the 0. e_KAI7845595.1, no gene assigned.
- 3.09886e-05 prot_KAI7845595.1 + pmet_R04859 -> in the 0. cysteine synthase (Thiosulfate), no gene assigned.
- 40439.9 Pool -> prot_KAI7845616.1 in the 0. e_KAI7845616.1, no gene assigned.
- 1.32928e-05 prot_KAI7845616.1 + pmet_dRXN_1.18.1.2-RXN_ENDOPLASMIC_RETICULUM -> in the 0. dRXN_1.18.1.2-RXN_ENDOPLASMIC_RETICULUMNo2, no gene assigned.
- 38822.5 Pool -> prot_KAI7845624.1 in the 0. e_KAI7845624.1, no gene assigned.
- 7.61363e-05 prot_KAI7845624.1 + pmet_PYRIDOXINE-4-DEHYDROGENASE-RXN -> in the 0. PYRIDOXINE-4-DEHYDROGENASE-RXNNo2, no gene assigned.
- 7.61363e-05 prot_KAI7845624.1 + pmet_dRXN_PYRIDOXINE-4-DEHYDROGENASE-RXN_LYSOSOME_VACUOLE -> in the 0. dRXN_PYRIDOXINE-4-DEHYDROGENASE-RXN_LYSOSOME_VACUOLENo2, no gene assigned.
- 13629.5 Pool -> prot_KAI7845641.1 in the 0. e_KAI7845641.1, no gene assigned.
- 84184.7 Pool -> prot_KAI7845651.1 in the 0. e_KAI7845651.1, no gene assigned.
- 59689.5 Pool -> prot_KAI7845659.1 in the 0. e_KAI7845659.1, no gene assigned.
- 98113.3 Pool -> prot_KAI7845672.1 in the 0. e_KAI7845672.1, no gene assigned.
- 25280.2 Pool -> prot_KAI7845688.1 in the 0. e_KAI7845688.1, no gene assigned.
- 32496.8 Pool -> prot_KAI7845689.1 in the 0. e_KAI7845689.1, no gene assigned.
- 85403.1 Pool -> prot_KAI7845690.1 in the 0. e_KAI7845690.1, no gene assigned.
- 1.307e-05 prot_KAI7845690.1 + pmet_dRXN_R03596_THYLAKOID_PLASTID -> in the 0. dRXN_R03596_THYLAKOID_PLASTIDNo2, no gene assigned.
- 99372.7 Pool -> prot_KAI7845701.1 in the 0. e_KAI7845701.1, no gene assigned.
- 31952.6 Pool -> prot_KAI7845704.1 in the 0. e_KAI7845704.1, no gene assigned.
- 2.13682e-05 prot_KAI7845704.1 + pmet_dRXN_METHENYLTHFCYCLOHYDRO-RXN_MITOCHONDRION -> in the 0. dRXN_METHENYLTHFCYCLOHYDRO-RXN_MITOCHONDRIONNo1, no gene assigned.
- 2.47976e-05 prot_KAI7845704.1 + pmet_dRXN_METHYLENETHFDEHYDROG-NADP-RXN_MITOCHONDRION -> in the 0. dRXN_METHYLENETHFDEHYDROG-NADP-RXN_MITOCHONDRIONNo1, no gene assigned.
- 58236.7 Pool -> prot_KAI7845708.1 in the 0. e_KAI7845708.1, no gene assigned.
- 32936.4 Pool -> prot_KAI7845709.1 in the 0. e_KAI7845709.1, no gene assigned.
- 48406.6 Pool -> prot_KAI7845742.1 in the 0. e_KAI7845742.1, no gene assigned.
- 38848.5 Pool -> prot_KAI7845743.1 in the 0. e_KAI7845743.1, no gene assigned.
- 35095.6 Pool -> prot_KAI7845748.1 in the 0. e_KAI7845748.1, no gene assigned.
- 33673.9 Pool -> prot_KAI7845749.1 in the 0. e_KAI7845749.1, no gene assigned.
- 164717 Pool -> prot_KAI7845792.1 in the 0. e_KAI7845792.1, no gene assigned.
- 58832.8 Pool -> prot_KAI7845805.1 in the 0. e_KAI7845805.1, no gene assigned.
- 55384.9 Pool -> prot_KAI7845806.1 in the 0. e_KAI7845806.1, no gene assigned.
- 51614.8 Pool -> prot_KAI7845825.1 in the 0. e_KAI7845825.1, no gene assigned.
- 240933 Pool -> prot_KAI7845826.1 in the 0. e_KAI7845826.1, no gene assigned.
- 52179.4 Pool -> prot_KAI7845828.1 in the 0. e_KAI7845828.1, no gene assigned.
- 43518.5 Pool -> prot_KAI7845829.1 in the 0. e_KAI7845829.1, no gene assigned.
- 41508.1 Pool -> prot_KAI7845833.1 in the 0. e_KAI7845833.1, no gene assigned.
- 46951.5 Pool -> prot_KAI7845835.1 in the 0. e_KAI7845835.1, no gene assigned.
- 46680.5 Pool -> prot_KAI7845853.1 in the 0. e_KAI7845853.1, no gene assigned.
- 38048.6 Pool -> prot_KAI7845862.1 in the 0. e_KAI7845862.1, no gene assigned.
- 30483.3 Pool -> prot_KAI7845866.1 in the 0. e_KAI7845866.1, no gene assigned.
- 160009 Pool -> prot_KAI7845878.1 in the 0. e_KAI7845878.1, no gene assigned.
- 1.3465e-05 prot_KAI7845878.1 + pmet_ALDOSE1EPIM-RXN -> in the 0. ALDOSE1EPIM-RXNNo1, no gene assigned.
- 16013.7 Pool -> prot_KAI7845881.1 in the 0. e_KAI7845881.1, no gene assigned.
- 51108.8 Pool -> prot_KAI7845889.1 in the 0. e_KAI7845889.1, no gene assigned.
- 288288 Pool -> prot_KAI7845927.1 in the 0. e_KAI7845927.1, no gene assigned.
- 50512.2 Pool -> prot_KAI7845979.1 in the 0. e_KAI7845979.1, no gene assigned.
- 31355.3 Pool -> prot_KAI7846011.1 in the 0. e_KAI7846011.1, no gene assigned.
- 35453.2 Pool -> prot_KAI7846013.1 in the 0. e_KAI7846013.1, no gene assigned.
- 1.78815e-05 prot_KAI7846013.1 + pmet_RXN0-5224 -> in the 0. RXN0-5224No1, no gene assigned.
- 1.78815e-05 prot_KAI7846013.1 + pmet_CARBODEHYDRAT-RXN -> in the 0. CARBODEHYDRAT-RXNNo1, no gene assigned.
- 32289.4 Pool -> prot_KAI7846014.1 in the 0. e_KAI7846014.1, no gene assigned.
- 1.58275e-05 prot_KAI7846014.1 + pmet_RXN0-5224 -> in the 0. RXN0-5224No3, no gene assigned.
- 1.58275e-05 prot_KAI7846014.1 + pmet_CARBODEHYDRAT-RXN -> in the 0. CARBODEHYDRAT-RXNNo3, no gene assigned.
- 75825.6 Pool -> prot_KAI7846026.1 in the 0. e_KAI7846026.1, no gene assigned.
- 146971 Pool -> prot_KAI7846029.1 in the 0. e_KAI7846029.1, no gene assigned.
- 35562.1 Pool -> prot_KAI7846034.1 in the 0. e_KAI7846034.1, no gene assigned.
- 59037.4 Pool -> prot_KAI7846055.1 in the 0. e_KAI7846055.1, no gene assigned.
- 79945.8 Pool -> prot_KAI7846059.1 in the 0. e_KAI7846059.1, no gene assigned.
- 4.78164e-06 prot_KAI7846059.1 + pmet_GLU6PDEHYDROG-RXN -> in the 0. GLU6PDEHYDROG-RXNNo2, no gene assigned.
- 4.78164e-06 prot_KAI7846059.1 + pmet_dRXN_GLU6PDEHYDROG-RXN_ENDOPLASMIC_RETICULUM -> in the 0. dRXN_GLU6PDEHYDROG-RXN_ENDOPLASMIC_RETICULUMNo2, no gene assigned.
- 51664.3 Pool -> prot_KAI7846072.1 in the 0. e_KAI7846072.1, no gene assigned.
- 8.59673e-05 prot_KAI7846072.1 + pmet_GLYOHMETRANS-RXN -> in the 0. GLYOHMETRANS-RXNNo3, no gene assigned.
- 4.3129e-05 prot_KAI7846072.1 + pmet_THMPT-SER-RXN -> in the 0. THMPT-SER-RXNNo3, no gene assigned.
- 39019.8 Pool -> prot_KAI7846075.1 in the 0. e_KAI7846075.1, no gene assigned.
- 49400.1 Pool -> prot_KAI7846080.1 in the 0. e_KAI7846080.1, no gene assigned.
- 116412 Pool -> prot_KAI7846082.1 in the 0. e_KAI7846082.1, no gene assigned.
- 24568.7 Pool -> prot_KAI7846104.1 in the 0. e_KAI7846104.1, no gene assigned.
- 16178.1 Pool -> prot_KAI7846106.1 in the 0. e_KAI7846106.1, no gene assigned.
- 5.48343e-05 prot_KAI7846106.1 + pmet_GCVMULTI-RXN -> in the 0. GCVMULTI-RXNNo2, no gene assigned.
- 53245.2 Pool -> prot_KAI7846108.1 in the 0. e_KAI7846108.1, no gene assigned.
- 115146 Pool -> prot_KAI7846115.1 in the 0. e_KAI7846115.1, no gene assigned.
- 51675.2 Pool -> prot_KAI7846119.1 in the 0. e_KAI7846119.1, no gene assigned.
- 9.99816e-06 prot_KAI7846119.1 + pmet_ALPHAGALACTOSID-RXN -> in the 0. ALPHAGALACTOSID-RXNNo2, no gene assigned.
- 1.51677e-05 prot_KAI7846119.1 + pmet_RXN-11501 -> in the 0. RXN-11501No2, no gene assigned.
- 24703.1 Pool -> prot_KAI7846122.1 in the 0. e_KAI7846122.1, no gene assigned.
- 7.66871e-06 prot_KAI7846122.1 + pmet_ALPHAGALACTOSID-RXN -> in the 0. ALPHAGALACTOSID-RXNNo1, no gene assigned.
- 1.56677e-05 prot_KAI7846122.1 + pmet_RXN-11501 -> in the 0. RXN-11501No1, no gene assigned.
- 79551.2 Pool -> prot_KAI7846128.1 in the 0. e_KAI7846128.1, no gene assigned.
- 71049.4 Pool -> prot_KAI7846153.1 in the 0. e_KAI7846153.1, no gene assigned.
- 38231 Pool -> prot_KAI7846180.1 in the 0. e_KAI7846180.1, no gene assigned.
- 36238.4 Pool -> prot_KAI7846208.1 in the 0. e_KAI7846208.1, no gene assigned.
- 8.02654e-05 prot_KAI7846208.1 + pmet_FRUCTOKINASE-RXN -> in the 0. FRUCTOKINASE-RXNNo1, no gene assigned.
- 103386 Pool -> prot_KAI7846222.1 in the 0. e_KAI7846222.1, no gene assigned.
- 55714.3 Pool -> prot_KAI7846238.1 in the 0. e_KAI7846238.1, no gene assigned.
- 126672 Pool -> prot_KAI7846244.1 in the 0. e_KAI7846244.1, no gene assigned.
- 105173 Pool -> prot_KAI7846278.1 in the 0. e_KAI7846278.1, no gene assigned.
- 95999.1 Pool -> prot_KAI7846299.1 in the 0. e_KAI7846299.1, no gene assigned.
- 26585.6 Pool -> prot_KAI7846300.1 in the 0. e_KAI7846300.1, no gene assigned.
- 36159 Pool -> prot_KAI7846301.1 in the 0. e_KAI7846301.1, no gene assigned.
- 2.3038e-05 prot_KAI7846301.1 + pmet_RXN-10938 -> in the 0. RXN-10938No2, no gene assigned.
- 106050 Pool -> prot_KAI7846334.1 in the 0. e_KAI7846334.1, no gene assigned.
- 37378.7 Pool -> prot_KAI7846343.1 in the 0. e_KAI7846343.1, no gene assigned.
- 57245.7 Pool -> prot_KAI7846366.1 in the 0. e_KAI7846366.1, no gene assigned.
- 6.20946e-05 prot_KAI7846366.1 + pmet_MALONYL-COA-ACP-TRANSACYL-RXN -> in the 0. MALONYL-COA-ACP-TRANSACYL-RXNNo2, no gene assigned.
- 55799.6 Pool -> prot_KAI7846406.1 in the 0. e_KAI7846406.1, no gene assigned.
- 43139.5 Pool -> prot_KAI7846407.1 in the 0. e_KAI7846407.1, no gene assigned.
- 62125.5 Pool -> prot_KAI7846430.1 in the 0. e_KAI7846430.1, no gene assigned.
- 58715.4 Pool -> prot_KAI7846431.1 in the 0. e_KAI7846431.1, no gene assigned.
- 56317.4 Pool -> prot_KAI7846446.1 in the 0. e_KAI7846446.1, no gene assigned.
- 4.52228e-07 prot_KAI7846446.1 + pmet_ALDOSE1EPIM-RXN -> in the 0. ALDOSE1EPIM-RXNNo2, no gene assigned.
- 123274 Pool -> prot_KAI7846465.1 in the 0. e_KAI7846465.1, no gene assigned.
- 57946.4 Pool -> prot_KAI7846468.1 in the 0. e_KAI7846468.1, no gene assigned.
- 3.85664e-06 prot_KAI7846468.1 + pmet_NADH-DEHYDROG-A-RXN -> in the 0. NADH-DEHYDROG-A-RXNNo12, no gene assigned.
- 103341 Pool -> prot_KAI7846469.1 in the 0. e_KAI7846469.1, no gene assigned.
- 48666.9 Pool -> prot_KAI7846480.1 in the 0. e_KAI7846480.1, no gene assigned.
- 2 Oxidized-ferredoxins + H2O + L-glutamate -> 2 Reduced-ferredoxins + 2 H+ + 2-oxoglutarate + ammonium in the thylakoidPlastid. glutamate dehydrogenase (ferredoxin), encoded by KAI7840705.1. KEGG R10086.
- 2 Reduced-ferredoxins + 2 H+ + Ox-Thioredoxin -> 2 Oxidized-ferredoxins + Red-Thioredoxin in the thylakoidPlastid. ferredoxin-thioredoxin reductase (EC 1.8.7.2), encoded by KAI7841905.1. KEGG R09502.
- 2 glutathione + Alkyl-Hydro-Peroxides -> H2O + glutathione disulfide + Alcohols in the cytoplasm. peroxiredoxin (EC 1.11.1.27), encoded by KAI7836612.1.
- NADH + H+ + glutathione disulfide -> 2 glutathione + NAD+ in the cytoplasm. glutathione:NAD+ oxidoreductase, encoded by KAI7842087.1 and KAI7845496.1.
- ammonia + hydrogencarbonate -> carbamate + H2O in the cytoplasm. R12185, no gene assigned.
- carbamate + phosphoric acid -> ammonia + Carboxyphosphate in the cytoplasm. R10949_r, encoded by KAI7835730.1 and KAI7841584.1.
- Carboxyphosphate + ADP -> ATP + hydrogencarbonate in the cytoplasm. ATP:HCO3- phosphotransferase, encoded by KAI7835730.1 and KAI7841584.1.
- pyruvate + 2-(alpha-Hydroxyethyl)thiamine diphosphate -> 2-Acetolactate + thiamine diphosphate in the chloroplast. 2-Acetolactate pyruvate-lyase (carboxylating), encoded by KAI7837666.1 and KAI7837667.1 and KAI7844557.1.
- (S)-2-aceto-2-hydroxybutanoate + thiamine diphosphate -> 2-oxobutanoate + 2-(alpha-Hydroxyethyl)thiamine diphosphate in the chloroplast. (S)-2-Aceto-2-hydroxybutanoate pyruvate-lyase (carboxylating), encoded by KAI7837666.1 and KAI7837667.1 and KAI7844557.1.